Gdf11
Organism: Mus musculus (translated from human by orthology)
Evidence: text mining, prediction, high-throughput screens or automatic expansion of pathway diagrams; not curated as such by hand
Identifier: Q9Z1W4
Protein name: Growth/differentiation factor 11

Text-mined or predicted regulation:
Foxg1 (Forkhead box protein G1) induces transcription of Gdf11 [ExTRI; PMID 19297409]
Transcription factors without a cited paper, each regulates transcription of Gdf11: Egr1, Prdm14 [PAZAR, DoRothEA confidence D]; Mynn [ReMap, DoRothEA confidence D]